Transport in Pseudoxanthomonas spadix BD a59
Subsystem of EMBL GEMs Pseudoxanthomonas spadix BD a59, a genome-scale metabolic model of Pseudoxanthomonas spadix BD a59. It holds 42 reactions and 34 genes.
The model file names no subsystems; reactions are grouped by the subsystem or pathway that their identifiers have in BiGG, VMH, KEGG or MetaCyc, so a group may be only a fragment of its pathway.

1. 2 Phosphoglycolate transport inout via proton symport
   H+ [extracellular space] + 2-Phosphoglycolate [extracellular space] ⇌ 2-Phosphoglycolate [cytosol] + H+ [cytosol]

2. 4 aminobenzoate extracellular to cytosol
   4-Aminobenzoate [extracellular space] ⇌ 4-Aminobenzoate [cytosol]

3. Adenosine transport in via proton symport
   Adenosine [extracellular space] + H+ [extracellular space] → Adenosine [cytosol] + H+ [cytosol]
   Genes: WP_014159864.1

4. L-arabinose transport via proton symport
   L-Arabinose [extracellular space] + H+ [extracellular space] ⇌ L-Arabinose [cytosol] + H+ [cytosol]
   Genes: WP_014160547.1

5. L aspartate reversible transport via proton symport
   L-Aspartate [extracellular space] + H+ [extracellular space] ⇌ L-Aspartate [cytosol] + H+ [cytosol]
   Genes: WP_014159834.1

6. Cadmium transport out via ABC system, EC 3.6.3.46
   ATP [cytosol] + Cadmium [cytosol] + H2O [cytosol] → ADP [cytosol] + H+ [cytosol] + Phosphate [cytosol] + Cadmium [extracellular space]
   Genes: WP_043290358.1

7. Cadminum transport out via antiport
   Cadmium [cytosol] + H+ [extracellular space] + Potassium [extracellular space] → H+ [cytosol] + Potassium [cytosol] + Cadmium [extracellular space]
   Genes: WP_043291191.1

8. Oligo-cellulose (6) transport via ABC system
   ATP [cytosol] + H2O [cytosol] + Cellulose (n=6 repeating units) [extracellular space] → ADP [cytosol] + H+ [cytosol] + Phosphate [cytosol] + Cellulose (n=6 repeating units) [cytosol]

9. Choline sulfate transport in via ABC system
   ATP [cytosol] + H2O [cytosol] + Choline sulfate [extracellular space] → ADP [cytosol] + H+ [cytosol] + Phosphate [cytosol] + Choline sulfate [cytosol]

10. Citrate transport in via Mn complex
   Citrate [extracellular space] + H+ [extracellular space] + Mn2+ [extracellular space] → Citrate [cytosol] + H+ [cytosol] + Mn2+ [cytosol]

11. Citrate transport in via Ni complex
   Citrate [extracellular space] + H+ [extracellular space] + Nickel [extracellular space] → Citrate [cytosol] + H+ [cytosol] + Nickel [cytosol]

12. Cobalt (Co+2) transport via diffusion (extracellular to cytoplasm)
   Co2+ [cytosol] ⇌ Co2+ [extracellular space]
   Genes: WP_083833482.1

13. Chromate transport out via proton antiport
   H+ [extracellular space] + Chromate [cytosol] → H+ [cytosol] + Chromate [extracellular space]

14. Copper export via ATPase, EC 3.6.3.4
   ATP [cytosol] + Cu2+ [cytosol] + H2O [cytosol] → ADP [cytosol] + H+ [cytosol] + Phosphate [cytosol] + Cu2+ [extracellular space]
   Genes: WP_014159595.1 or WP_014159700.1 or WP_043290893.1 or WP_043290895.1

15. Cytidine transport in via proton symport
   Cytidine [extracellular space] + H+ [extracellular space] → Cytidine [cytosol] + H+ [cytosol]
   Genes: WP_014159864.1

16. D-alanine transport via proton symport
   D-Alanine [extracellular space] + H+ [extracellular space] ⇌ D-Alanine [cytosol] + H+ [cytosol]
   Genes: WP_014159551.1

17. Dihydroxyacetone transport via facilitated diffusion
   Dihydroxyacetone [extracellular space] ⇌ Dihydroxyacetone [cytosol]

18. Ethanolamine transport inout via proton symport
   Ethanolamine [extracellular space] + H+ [extracellular space] → Ethanolamine [cytosol] + H+ [cytosol]
   Genes: WP_043291077.1

19. Ferric iron uptake, plasma membrane
   Fe3+ [extracellular space] → Fe3+ [cytosol]
   Genes: WP_014161464.1

20. D galactose transport in via proton symport
   D-Galactose [extracellular space] + H+ [extracellular space] → D-Galactose [cytosol] + H+ [cytosol]
   Genes: WP_014159431.1

21. L glutamate transport via proton symport  reversible
   L-Glutamate [extracellular space] + H+ [extracellular space] ⇌ L-Glutamate [cytosol] + H+ [cytosol]
   Genes: WP_014159834.1 or WP_014160131.1

22. Na+/glutamate symport
   L-Glutamate [extracellular space] + Sodium [extracellular space] → L-Glutamate [cytosol] + Sodium [cytosol]
   Genes: WP_014159834.1 or WP_014160131.1

23. Glycine betaine transport via proton symport, reversible
   Glycine betaine [extracellular space] + H+ [extracellular space] ⇌ Glycine betaine [cytosol] + H+ [cytosol]

24. Hexadecanoate transport via proton symport
   H+ [periplasm] + Hexadecanoate (n-C16:0) [periplasm] → H+ [cytosol] + Hexadecanoate (n-C16:0) [cytosol]
   Genes: WP_014160358.1

25. Potassium transport via uniport (facilitated diffusion)
   Potassium [extracellular space] → Potassium [cytosol]
   Genes: WP_014161543.1

26. Malate transport via diffusion (periplasm to cytosol)
   H+ [periplasm] + L-Malate [periplasm] ⇌ H+ [cytosol] + L-Malate [cytosol]

27. MAN6P transport inout via proton symport
   H+ [extracellular space] + D-Mannose 6-phosphate [extracellular space] ⇌ H+ [cytosol] + D-Mannose 6-phosphate [cytosol]

28. Magnesium transport via ABC system, EC 3.6.3.2
   ATP [cytosol] + H2O [cytosol] + Magnesium [extracellular space] → ADP [cytosol] + H+ [cytosol] + Magnesium [cytosol] + Phosphate [cytosol]
   Genes: WP_014159204.1

29. Magnesium transport in/out via permease (no H+)
   Magnesium [extracellular space] → Magnesium [cytosol]
   Genes: WP_014159946.1 or WP_083833482.1

30. O-antigen unit (O5) translocase
   H+ [periplasm] + Undecaprenyl diphosphate galactose-rhamnose-mannose-abequose-acetyl [cytosol] → H+ [cytosol] + Undecaprenyl diphosphate galactose-rhamnose-mannose-abequose-acetyl [periplasm]

31. O-antigen unit (O5) translocase
   Undecaprenyl diphosphate galactose-rhamnose-mannose-abequose-acetyl [periplasm] → Undecaprenyl diphosphate galactose-rhamnose-mannose-abequose-acetyl [extracellular space]

32. Octadecanoate transport via proton symport
   H+ [periplasm] + Octadecanoate (n-C18:0) [periplasm] → H+ [cytosol] + Octadecanoate (n-C18:0) [cytosol]
   Genes: WP_043290235.1

33. Octadecenoate transport via proton symport
   H+ [periplasm] + Octadecenoate (n-C18:1) [periplasm] → H+ [cytosol] + Octadecenoate (n-C18:1) [cytosol]
   Genes: WP_043290235.1

34. Phosphate transport via ABC system, EC 3.6.3.27
   ATP [cytosol] + H2O [cytosol] + Phosphate [extracellular space] → ADP [cytosol] + H+ [cytosol] + 2 Phosphate [cytosol]
   Genes: WP_014161023.1 and WP_014161024.1 and WP_014161025.1 and WP_043291212.1

35. Putrescine transport via ABC system, EC 3.6.3.31
   ATP [cytosol] + H2O [cytosol] + Putrescine [extracellular space] → ADP [cytosol] + H+ [cytosol] + Phosphate [cytosol] + Putrescine [cytosol]
   Genes: WP_014160365.1 and WP_014160367.1 and WP_043290451.1 and WP_043290452.1

36. SKMt2
   H+ [extracellular space] + Shikimate [extracellular space] ⇌ H+ [cytosol] + Shikimate [cytosol]
   Genes: WP_014160328.1

37. Sulfate transport in via proton symport
   H+ [extracellular space] + Sulfate [extracellular space] → H+ [cytosol] + Sulfate [cytosol]
   Genes: WP_014161581.1

38. Sulfur diffusion
   Sulfur [extracellular space] ⇌ Sulfur [cytosol]
   Genes: none (spontaneous)

39. Taurine transport via ABC system, EC 3.6.3.36
   ATP [cytosol] + H2O [cytosol] + Taurine [extracellular space] → ADP [cytosol] + H+ [cytosol] + Phosphate [cytosol] + Taurine [cytosol]
   Genes: WP_014159079.1 and WP_014159080.1 and WP_014159081.1

40. Thymidine transport in via proton symport
   H+ [extracellular space] + Thymidine [extracellular space] → H+ [cytosol] + Thymidine [cytosol]
   Genes: WP_014159864.1

41. L threonine reversible transport via proton symport
   H+ [extracellular space] + L-Threonine [extracellular space] ⇌ H+ [cytosol] + L-Threonine [cytosol]
   Genes: WP_014159351.1

42. Zinc transport out via antiport
   Zinc [cytosol] + H+ [extracellular space] + Potassium [extracellular space] → H+ [cytosol] + Potassium [cytosol] + Zinc [extracellular space]
   Genes: WP_043291191.1

Genes: WP_014159864.1, WP_014160547.1, WP_014159834.1, WP_043290358.1, WP_043291191.1, WP_083833482.1, WP_014159595.1, WP_014159700.1, WP_043290893.1, WP_043290895.1, WP_014159551.1, WP_043291077.1, WP_014161464.1, WP_014159431.1, WP_014160131.1, WP_014160358.1, WP_014161543.1, WP_014159204.1, WP_014159946.1, WP_043290235.1, WP_014161023.1, WP_014161024.1, WP_014161025.1, WP_043291212.1, WP_014160365.1, WP_014160367.1, WP_043290451.1, WP_043290452.1, WP_014160328.1, WP_014161581.1, WP_014159079.1, WP_014159080.1, WP_014159081.1, WP_014159351.1